Teichoic acid biosynthesis - Alkalibacterium sp. f15
KEGG pathway alkf00552
Organism: Alkalibacterium sp. f15 (Prokaryotes > Bacteria > Bacilli > Alkalibacterium)
The steps and any description are KEGG's general ones. This genome's genes are matched to them by orthology.
Only part of this genome's gene assignments is listed here.
Class: Metabolism > Glycan biosynthesis and metabolism

Teichoic acids (TAs) are a class of cell surface glycopolymers found in the cell wall of Gram-positive bacteria. They are anionic polymers consisting of glycerol phosphate (GroP) or ribitol phosphate (RboP) repeat units linked by phosphodiester bonds. There are two types of teichoic acids: wall teichoic acid (WTA), which is attached to peptidoglycan by a disaccharide linkage unit, and lipoteichoic acid (LTA), which is attached to the plasma membrane by the Glc-DAG anchor. The repat units of both WTA and LTA may further be modified by glycosyl residues and/or D-alanine esters, generating structural variations.

## Genes
ACO1PF_03650: LCP family protein [K01005; EC 2.7.8.-]
ACO1PF_10085: LCP family protein [K01005; EC 2.7.8.-]
